D-glycero-D-manno-heptose 7-phosphate biosynthesis in Neisseria brasiliensis

Class: Carbohydrate biosynthesis. Proteins placed by automatic annotation (unreviewed entries).

Sub-pathway: D-glycero-alpha-D-manno-heptose 7-phosphate and D-glycero-beta-D-manno-heptose 7-phosphate from sedoheptulose 7-phosphate
Step 1 of 1: D-sedoheptulose-7-phosphate isomerase (EC 5.3.1.28). Genes: gmhA (GJU80_05320, A0A7X2GXS9)
  2 D-sedoheptulose 7-phosphate = D-glycero-alpha-D-manno-heptose 7-phosphate + D-glycero-beta-D-manno-heptose 7-phosphate [RHEA:27489]
